Carbon fixation pathways in prokaryotes - Sulfuriroseicoccus oceanibius
KEGG pathway soa00720
Organism: Sulfuriroseicoccus oceanibius (Prokaryotes > Bacteria > Verrucomicrobiota > Sulfuriroseicoccus)
Genes are placed on KEGG's reference pathway by orthology. The organism may not use every step.
Class: Metabolism > Energy metabolism

Carbon fixation is an important pathway for autotrophs living in various environments. Plants and cyanobacteria fix CO2 as organic compounds using solar energy mainly by the reductive pentose phosphate cycle (also called Calvin cycle, Calvin-Benson cycle, or Calvin-Benson-Bassham cycle). There are, at least, five additional carbon fixation pathways known to exist in autotrophic bacteria and archaea, which differ in reducing compounds, energy source, and oxygen sensitivity of enzymes. (i) The reductive citric acid cycle (Arnon-Buchanan cycle) is found in microaerophiles and anaerobes, such as green sulfur bacteria. In one complete turn of this cycle, four molecules of CO2 are fixed by the enzymes that are sensitive to oxygen, resulting in the production of one molecule of oxaloacetate, which is itself an intermediate of the cycle. (ii) The reductive acetyl-CoA pathway (Wood-Ljungdahl pathway) is found in strictly anaerobic bacteria and archaea (Proteobacteria, Planctomycetes, Spirochaetes, and Euryarchaeota), some of which are methane-forming. A bifunctional enzyme, carbon monoxide dehydrogenase/acetyl-CoA synthase, catalyzes the reactions from CO2 to CO and from CO2 to a methyl group, and then to generate acetyl-CoA. (iii) The 3-hydroxypropionate bicycle is found in some green non-sulphur bacteria of the family Chloroflexaceae. In one complete turn of this bicycle, three molecules of bicarbonate are converted into one molecule of pyruvate. In addition, this bicycle provides the secondary benefit of useful intermediates for biosynthesis: acetyl-CoA, glyoxylate, and succinyl-CoA. (iv) The hydroxypropionate-hydroxybutyrate cycle is found in aerobic Crenarchaeota, Acidianus, Metallosphaera, and Sulfolobales. Some of the intermediates and the carboxylation reactions are the same as in the 3-hydroxypropionate bicycle. One complete turn of this cycle generates two molecules of acetyl-CoA, one of which is reutilized in the the cycle and the other is removed for cell material biosynthesis. (v) The dicarboxylate-hydroxybutyrate cycle was named after its intermediates: succinate (a kind of dicarboxylate) and hydroxybutyrate. This cycle has been found only in Ignicoccus hospitals, a strictly anaerobic hyperthermophilic archaea. Recent genome study suggests that this cycle may exist in Desulfurococcales (to which Ignicoccus belongs) and Thermoproteales (a taxon close to the origin of archaea). The first half of the cycle, from acetyl-CoA to succinate-CoA, corresponds to the reductive citric acid cycle and the latter half of the cycle, from succinate-CoA to two molecules of acetyl-CoA, corresponds to the hydroxypropionate-hydroxybutyrate cycle.

Phosphate acetyltransferase-acetate kinase pathway, acetyl-CoA => acetate (module M00579, complete in this genome)
Step 1: Acetyl-CoA <=> Acetyl phosphate. Acetyl-CoA + Orthophosphate <=> CoA + Acetyl phosphate (R00230, EC 2.3.1.8). Catalysed by phosphate acetyltransferase: G3M56_001395; phosphate acetyltransferase: pta (G3M56_005285); putative phosphotransacetylase: G3M56_011870.
Step 2: Acetyl phosphate <=> Acetate. ATP + Acetate <=> ADP + Acetyl phosphate (R00315, EC 2.7.2.1). Catalysed by acetate kinase: G3M56_005280, G3M56_011855.

Reductive citrate cycle (Arnon-Buchanan cycle) (module M00173, partly present)
Step 1: Acetyl-CoA => Pyruvate. Reaction R01196 or R10866. No gene is listed for this step.
Step 2: Pyruvate => Phosphoenolpyruvate. ATP + Pyruvate + H2O <=> AMP + Phosphoenolpyruvate + Orthophosphate (R00199, EC 2.7.9.2). Catalysed by pyruvate, water dikinase: G3M56_010105. Alternatively: ATP + Pyruvate + Orthophosphate <=> AMP + Phosphoenolpyruvate + Diphosphate (R00206, EC 2.7.9.1). Catalysed by pyruvate, orthophosphate dikinase: G3M56_002545.
Step 3: Phosphoenolpyruvate => Oxaloacetate. Orthophosphate + Oxaloacetate <=> H2O + Phosphoenolpyruvate + CO2 (R00345, EC 4.1.1.31). Catalysed by phosphoenolpyruvate carboxylase: G3M56_002280.
  Alternative to steps 2-3: Pyruvate => Oxaloacetate. ATP + Pyruvate + HCO3- <=> ADP + Orthophosphate + Oxaloacetate (R00344, EC 6.4.1.1). Catalysed by pyruvate carboxylase: G3M56_007840.
Step 4: Oxaloacetate => (S)-Malate. (S)-Malate + NAD+ <=> Oxaloacetate + NADH + H+ (R00342, EC 1.1.1.37). Catalysed by malate dehydrogenase: G3M56_008395.
Step 5: (S)-Malate <=> Fumarate. (S)-Malate <=> Fumarate + H2O (R01082, EC 4.2.1.2). Catalysed by fumarate hydratase, class I: G3M56_004995.
Step 6: Fumarate <=> Succinate. Quinone + Succinate <=> Hydroquinone + Fumarate (R02164, EC 1.3.5.1). Catalysed by succinate dehydrogenase flavoprotein subunit: G3M56_001080; succinate dehydrogenase iron-sulfur subunit: G3M56_001090; succinate dehydrogenase cytochrome b subunit: G3M56_001075.
Step 7: Succinate => Succinyl-CoA. ATP + Succinate + CoA <=> ADP + Orthophosphate + Succinyl-CoA (R00405, EC 6.2.1.5). Catalysed by succinyl-CoA synthetase alpha subunit: sucD (G3M56_002380); succinyl-CoA synthetase beta subunit: sucC (G3M56_002375).
Step 8: Succinyl-CoA => 2-Oxoglutarate. Reaction R01197. No gene is listed for this step.
Step 9: 2-Oxoglutarate => Isocitrate. Isocitrate + NADP+ <=> 2-Oxoglutarate + CO2 + NADPH + H+ (R00267, EC 1.1.1.42). Catalysed by isocitrate dehydrogenase: G3M56_007135.
Step 10: Isocitrate => cis-Aconitate. Isocitrate <=> cis-Aconitate + H2O (R01900, EC 4.2.1.3). Catalysed by aconitate hydratase 2 / 2-methylisocitrate dehydratase: G3M56_004180.
Step 11: cis-Aconitate => Citrate. Citrate <=> cis-Aconitate + H2O (R01325, EC 4.2.1.3). Catalysed by aconitate hydratase 2 / 2-methylisocitrate dehydratase: G3M56_004180.
Step 12: Citrate => (3S)-Citryl-CoA. Reaction R01322. No gene is listed for this step.
Step 13: (3S)-Citryl-CoA => Oxaloacetate + Acetyl-CoA. Reaction R00354. No gene is listed for this step.

Further reactions
  Acetyl-CoA => Malonyl-CoA. ATP + Acetyl-CoA + HCO3- <=> ADP + Orthophosphate + Malonyl-CoA (R00742, EC 6.4.1.2). Catalysed by acetyl-CoA carboxylase, biotin carboxylase subunit: accC (G3M56_014000); acetyl-CoA carboxylase carboxyl transferase subunit alpha: G3M56_009910; acetyl-CoA carboxylase carboxyl transferase subunit beta: G3M56_003970; acetyl-CoA carboxylase biotin carboxyl carrier protein: G3M56_014005.
  Acetoacetyl-CoA => Acetyl-CoA. 2 Acetyl-CoA <=> CoA + Acetoacetyl-CoA (R00238, EC 2.3.1.9). Catalysed by acetyl-CoA C-acetyltransferase: G3M56_009620.
  Formate + Tetrahydrofolate => 10-Formyltetrahydrofolate. Tetrahydrofolate + Formate + ATP <=> ADP + Orthophosphate + 10-Formyltetrahydrofolate (R00943, EC 6.3.4.3). Catalysed by formate--tetrahydrofolate ligase: G3M56_001125.
  10-Formyltetrahydrofolate => 5,10-Methenyltetrahydrofolate. 5,10-Methenyltetrahydrofolate + H2O <=> 10-Formyltetrahydrofolate + H+ (R01655, EC 3.5.4.9). Catalysed by methylenetetrahydrofolate dehydrogenase (NADP+) / methenyltetrahydrofolate cyclohydrolase: folD (G3M56_008465).
  5,10-Methenyltetrahydrofolate => 5,10-Methylenetetrahydrofolate. 5,10-Methylenetetrahydrofolate + NADP+ <=> 5,10-Methenyltetrahydrofolate + NADPH (R01220, EC 1.5.1.5). Catalysed by methylenetetrahydrofolate dehydrogenase (NADP+) / methenyltetrahydrofolate cyclohydrolase: folD.
  5,10-Methylenetetrahydrofolate => 5-Methyltetrahydrofolate. 5-Methyltetrahydrofolate + NAD+ <=> 5,10-Methylenetetrahydrofolate + NADH + H+ (R07168, EC 1.5.1.54). Catalysed by methylenetetrahydrofolate reductase (NADH): metF (G3M56_006810).
  Acetate => Acetyl-CoA. ATP + Acetate + CoA <=> AMP + Diphosphate + Acetyl-CoA (R00235, EC 6.2.1.1). Catalysed by acetyl-CoA synthetase: acs (G3M56_008650).

Compounds on the reference map, across all species
CO2; Pyruvate; Acetyl-CoA; 2-Oxoglutarate; Acetate; Oxaloacetate; Succinate; Glyoxylate; Formate; Phosphoenolpyruvate; Malonyl-CoA; Succinyl-CoA; Propanoyl-CoA; Tetrahydrofolate; Fumarate; 5,10-Methylenetetrahydrofolate; (S)-Malate; Citrate; 3-Oxopropanoate; Acetyl phosphate; Succinate semialdehyde; 10-Formyltetrahydrofolate; CO; HCO3-; Isocitrate; Acetoacetyl-CoA; cis-Aconitate; 5-Methyltetrahydrofolate; 5,10-Methenyltetrahydrofolate; (3S)-Citryl-CoA; (S)-Methylmalonyl-CoA; Crotonoyl-CoA; Propenoyl-CoA; 4-Hydroxybutanoic acid; (3S)-Citramalyl-CoA; 3-Hydroxypropanoate; (S)-3-Hydroxybutanoyl-CoA; (R)-Methylmalonyl-CoA; L-Malyl-CoA; 3-Hydroxypropionyl-CoA; L-erythro-3-Methylmalyl-CoA; 2-Methylfumaryl-CoA; 4-Hydroxybutyryl-CoA; 3-Methylfumaryl-CoA

Modules complete in this genome
  Phosphate acetyltransferase-acetate kinase pathway, acetyl-CoA => acetate (M00579)

Related pathways
  Carbon fixation by Calvin cycle
